Organism: Micromonas pusilla CCMP1545
Source: MpusillaCyc enzyme list, placed on PMN pathways by enzyme name (computationally predicted pathway/genome database)

Reactions in order:
1. H2O + L-arginine => urea + L-ornithine (EC 3.5.3.1)
   enzyme: arginase, encoded by GM1.2448_G
2. L-ornithine + 2-oxoglutarate => L-glutamate + L-glutamate 5-semialdehyde (EC 2.6.1.13)
   no enzyme is linked to this step in the database
3. L-glutamate 5-semialdehyde + H2O + NAD+ => L-glutamate + NADH + 2 H+ (EC 1.2.1.88)
   no enzyme is linked to this step in the database

Genes (1): GM1.2448_G

The pathway described above is: L-arginine degradation I (arginase pathway)

Identifier: ARGASEDEG-PWY
Synonyms: L-arginase degradative pathway; L-glutamate biosynthesis
Pathway class: L-arginine Degradation; L-glutamate Biosynthesis
Evidence in the reference record: computational

Summary (from the reference record of this pathway):
General Background Arginase-mediated L-arginine degradation is widely distributed in the biosphere, and is found in all primary kingdoms [PMID 8759304]. The first step in this process, catalyzed by the enzyme arginase, is the hydrolysis of L-arginine to form L-ornithine and urea. There are many variations of the arginase pathway, since the fate of the products of the arginase reaction may be different in different organisms. Variants of arginase-based L-arginine-degradation pathways include arginine degradation I (arginase pathway), arginine degradation VI (arginase 2 pathway), and arginine degradation VII (arginase 3 pathway). About This Pathway This variant is the "classical" arginase pathway, having the widest distribution. The pathway is found in mammals as well as many bacteria. In this pathway L-arginine is converted into L-glutamate in a series of three steps; following the initial step, catalyzed by arginase, L-ornithine is converted to L-glutamate γ-semialdehyde by ornithine aminotransferase (OAT). L-glutamate γ-semialdehyde undergoes a spontaneous conversion to (S)-1-pyrroline-5-carboxylate, which is then converted in the third step, catalyzed by Δ-1-pyrroline-5-carboxylate dehydrogenase, to L-glutamate. In a subsequent step glutamate dehydrogenase (GDH) removes the amino group from L-glutamate, generating 2-oxoglutarate, which is fed to the TCA cycle (see glutamate degradation I). Such conversion into L-glutamate is a common route for the degradation of amino acids, including L-glutamine, L-histidine, and L-proline (see the pathways glutamine degradation I, histidine degradation I and proline degradation). In mammals, the enzymes catalyzing the reactions of this pathway are present in the mitochondrial matrix. There are two isoforms of mammalian arginases - a mitochondrial form, including the humane arginase type 2, and a cytosolic form, which includes the human arginase type 1. The cytosolic arginases, however, are believed to be involved mostly in the urea cycle (see urea cycle) [PMID 6408859], although this notion has been questioned [PMID 15050972]. Human arginases were found in many tissues, including kidney and prostate, brain, skeletal muscle, placenta, lung, mammary gland, macrophage, uterus, testis, and gut [PMID 9256072, 15050972]. In prokaryotes, this pathway is used for the catabolism of L-arginine as either a carbon or a nitrogen source. Arginases have been detected in and characterized from several species, including bacilii [PMID 2029528, 7540694], agrobacteria [PMID 3758074, 3957872], cyanobacteria [PMID 100070, 10648527], Proteus spp. [PMID 4579440], Thermus aquaticus [PMID 64178], and mycobacteria [PMID 13192096]. However, in most of these cases the fate of L-ornithine is not known [PMID 3534538]. In some cases L-arginine can can be utilized by the organism as both carbon and nitrogen source, while in others it is used only as a nitrogen source. In addition, some organisms possess the enzyme urease, which converts the urea formed by arginase into carbon monoxide and ammonia, a favorite nitrogen source. In some strains, such as Bacillus licheniformis, the pathway is subject to strong catabolite repression during growth on glucose [PMID 5674049]. In some strains, the pathway is also subject to nitrogen catabolite repression. Such regulation is species specific and is not universal [PMID 6124533]. Although this pathway was not originally believed to act in plants, later studies provided evidence for its existence [PMID 18419821, 18621980]. For example, in Pinus sylvestris (Scots pine), this pathway appears to be required to provide the glutamate that is needed for glutamine biosynthesis during the early stages of seed germination [PMID 18621980]. However, further work will be required to determine if this is the only pathway that operates in plants, or whether additional pathways such as arginine degradation VI (arginase 2 pathway) can also contribute to arginine degradation [PMID 18419821, 9576796].
